Toluene degradation - Rhizobium sp. Kim5
KEGG pathway rhk00623
Organism: Rhizobium sp. Kim5 (Prokaryotes > Bacteria > Alphaproteobacteria > Rhizobium)
Derived from the reference map by orthology, which does not show that the pathway is active here.
Class: Metabolism > Xenobiotics biodegradation and metabolism

[Reactions]
Benzyl alcohol => Benzaldehyde. Benzyl alcohol + NAD+ <=> Benzaldehyde + NADH + H+ (R01763, EC 1.1.1.90). Catalysed by aryl-alcohol dehydrogenase: Kim5_PA00194, Kim5_PA00200.
4-Methylcatechol => 3-Methyl-cis,cis-hexadienedioate. 4-Methylcatechol + Oxygen <=> 3-Methyl-cis,cis-hexadienedioate (R05299, EC 1.13.11.1). Catalysed by catechol 1,2-dioxygenase: catA (Kim5_CH01089), Kim5_CH02049.
3-Methyl-cis,cis-hexadienedioate => 4-Methylmuconolactone. 4-Methylmuconolactone <=> 3-Methyl-cis,cis-hexadienedioate (R05300, EC 5.5.1.1). Catalysed by muconate cycloisomerase: catB (Kim5_CH01091).
3-Methyl-cis,cis-hexadienedioate <=> 3-Methylmuconolactone (R09229, EC 5.5.1.1). Catalysed by muconate cycloisomerase: catB.
3-Chloro-2-methyldienelactone => 3-Chloro-2-methylmaleylacetate. 3-Chloro-2-methyldienelactone + H2O <=> 3-Chloro-2-methylmaleylacetate (R09220, EC 3.1.1.45). Catalysed by carboxymethylenebutenolidase: Kim5_PB00355.
2-Chloro-5-methyl-cis-dienelactone => 2-Chloro-5-methylmaleylacetate. 2-Chloro-5-methyl-cis-dienelactone + H2O <=> 2-Chloro-5-methylmaleylacetate (R09222, EC 3.1.1.45). Catalysed by carboxymethylenebutenolidase: Kim5_PB00355.
2-Chloro-5-methylmaleylacetate => 5-Methylmaleylacetate. 2-Chloro-5-methylmaleylacetate + NADH + H+ <=> 5-Methylmaleylacetate + NAD+ + Hydrochloric acid (R09223, EC 1.3.1.32). Catalysed by maleylacetate reductase: Kim5_PC00122.
5-Methylmaleylacetate => 2-Methyl-3-oxoadipate. 5-Methylmaleylacetate + NADH + H+ <=> 2-Methyl-3-oxoadipate + NAD+ (R09224, EC 1.3.1.32). Catalysed by maleylacetate reductase: Kim5_PC00122.
